Organism: Paeniglutamicibacter gangotriensis Lz1y. Proteins placed by automatic annotation (unreviewed entries).

Sub-pathway: sulfite from sulfate
Step 2 of 3: adenylyl-sulfate kinase (EC 2.7.1.25). Genes: ADIAG_01368 (M7NC36)
  adenosine 5'-phosphosulfate + ATP = 3'-phosphoadenylyl sulfate + ADP + H(+) [RHEA:24152]

Pathway: hydrogen sulfide biosynthesis (sulfur metabolism) in Paeniglutamicibacter gangotriensis Lz1y.
